A KEGG organism pathway
Organism: Nocardioides jishulii (Prokaryotes > Bacteria > Actinomycetota > Nocardioides)
The steps and any description are KEGG's general ones. This genome's genes are matched to them by orthology.
Only part of this genome's gene assignments is listed here.

Reactions
L-Methionine => S-Adenosyl-L-methionine. Orthophosphate + Diphosphate + S-Adenosyl-L-methionine <=> ATP + L-Methionine + H2O (R00177, EC 2.5.1.6). Catalysed by S-adenosylmethionine synthetase: FCL41_07005.
cis-beta-D-Glucosyl-2-hydroxycinnamate => cis-2-Hydroxycinnamate. cis-beta-D-Glucosyl-2-hydroxycinnamate + H2O <=> cis-2-Hydroxycinnamate + D-Glucose (R04998, EC 3.2.1.21). Catalysed by beta-glucosidase: FCL41_02835; beta-glucosidase: FCL41_00595, FCL41_03070.

This pathway is Biosynthesis of various plant secondary metabolites - Nocardioides jishulii.
KEGG pathway noi00999
Class: Metabolism > Biosynthesis of other secondary metabolites
